L-leucine biosynthesis in Nostoc commune NIES-4072

Class: Amino-acid biosynthesis. Proteins placed by automatic annotation (unreviewed entries).

Sub-pathway: L-leucine from 3-methyl-2-oxobutanoate
Step 1 of 4: 2-isopropylmalate synthase (EC 2.3.3.13). Genes: leuA (NIES4072_12940, A0A2R5FMZ7)
  3-methyl-2-oxobutanoate + acetyl-CoA + H2O = (2S)-2-isopropylmalate + CoA + H(+) [RHEA:21524]
Step 2 of 4: 3-isopropylmalate dehydratase (EC 4.2.1.33). Genes: NIES4072_26930 (A0A2R5FJU0), leuC (NIES4072_26940, A0A2R5FNK2)
  (2R,3S)-3-isopropylmalate = (2S)-2-isopropylmalate [RHEA:32287]
Step 3 of 4: 3-isopropylmalate dehydrogenase (EC 1.1.1.85). Genes: leuB (NIES4072_56420, A0A2R5G0F4)
  (2R,3S)-3-isopropylmalate + NAD(+) = 4-methyl-2-oxopentanoate + CO2 + NADH [RHEA:32271]
